Glyoxylate and dicarboxylate metabolism in Brenneria goodwinii

Class: Carbohydrate metabolism. Proteins placed by automatic annotation (unreviewed entries).

Member: 2-dehydro-3-deoxy-phosphogluconate aldolase (EC 4.1.2.14). Genes: BN1221_04453c (A0A0G4K185)
  2-dehydro-3-deoxy-6-phospho-D-gluconate = D-glyceraldehyde 3-phosphate + pyruvate [RHEA:17089]
